Exchange and demand reactions in Flavobacterium urocaniciphilum DSM 27078
Subsystem of EMBL GEMs Flavobacterium urocaniciphilum DSM 27078, a genome-scale metabolic model of Flavobacterium urocaniciphilum DSM 27078. It holds 104 reactions.

Boundary reactions, extracellular space, both ways: (S)-Propane-1,2-diol; D-Glucose; H2O; H+; 2-Phosphoglycolate; L-Leucine; Chloride; 4-Aminobutanoate; Acetaldehyde; Acetate; N-Acetylneuraminate; Phosphate; Adenosine; Inosine; Ammonium; L-Malate; D-Alanyl-D-alanine; L-Cysteine; D-Alanine; L-Glutamine; L-Arginine; Cys-Gly; N-Acetyl-D-glucosamine(anhydrous)N-Acetylmuramic acid; D Arabinose; Fe3+; L-Lysine; Ornithine; L-Aspartate; Arsenite; Arsenate; Potassium; Methanol; Butyrate (n-C4:0); Calcium; Citrate; Magnesium; Mn2+; Co2+; Zinc; Succinate; Formate; CO2; Cu2+; Cu+; O2; L-Glutamate; Cytidine; Deoxyadenosine; Deoxyinosine; Deoxycytidine; Deoxyguanosine; Deoxyuridine; Phosphoethanolamine KDO(2)-lipid (A); Ethanol; H2; Fe2+; Enterochelin; Fe-enterobactin; Fumarate; Sn-Glycero-3-phosphoethanolamine; Galactitol; Reduced glutathione; D-Gluconate; D-Glucuronate; D-Glyceraldehyde; Glycerol; Guanosine; Oxidized glutathione; Hydrogen peroxide; Guanine; Hydrogen sulfide; L-Isoleucine; Indole; KDO(2)-lipid IV(A); L-alanine-D-glutamate; L-alanine-L-glutamate; Mannotetraose; Undecaprenyl diphosphate; NMN; Nitrite; N Ribosylnicotinamide C11H15N2O5; Nitrate; Uridine; Undecaprenyl diphosphate galactose-rhamnose-mannose-abequose-acetyl; Propionate (n-C3:0); Putrescine; Pyridoxine; Pyruvate; Sulfate; L-Valine; Spermidine; Salmochelin-S4-Fe-III; Salmochelin-S4; Sulfur; D-tartrate; Thymidine; Toluene; Undecaprenyl phosphate; Xanthosine.

Boundary reactions, cytosol, leaves the system: P-Cresol; 5'-deoxyribose; Heme O; Lipoate (protein bound); Siroheme.